Transport in unclassified Bacteroides (metagenomic species pangenome msp_0351)
Subsystem of Gut microbiome atlas model msp_0351, a genome-scale metabolic model of unclassified Bacteroides (metagenomic species pangenome msp_0351). It holds 154 reactions.
The model file names no subsystems; reactions are grouped by the subsystem or pathway that their identifiers have in BiGG, VMH, KEGG or MetaCyc, so a group may be only a fragment of its pathway.

- Cl- [boundary] <=> Cl- [cytosol]. t_Cl, no gene assigned.
- Sulfate [boundary] <=> Sulfate [cytosol]. t_Sulfate, no gene assigned.
- Cu2+ [boundary] <=> Cu2+ [cytosol]. t_Cu2+, no gene assigned.
- Mg [boundary] <=> Mg [cytosol]. t_Mg, no gene assigned.
- Ca2+ [boundary] <=> Ca2+ [cytosol]. t_Ca2+, no gene assigned.
- NH3 [boundary] <=> NH3 [cytosol]. t_NH3, no gene assigned.
- H2O [boundary] <=> H2O [cytosol]. t_H2O, no gene assigned.
- Biomass [boundary] <=> Biomass [cytosol]. t_Biomass, no gene assigned.
- Butyrate [boundary] <=> Butyrate [cytosol]. t_Butyrate, no gene assigned.
- D-Lactate [boundary] <=> D-Lactate [cytosol]. t_D-Lactate, no gene assigned.
- Ethanol [boundary] <=> Ethanol [cytosol]. t_Ethanol, no gene assigned.
- Formate [boundary] <=> Formate [cytosol]. t_Formate, no gene assigned.
- Phosphate [boundary] <=> Phosphate [cytosol]. t_Phosphate, no gene assigned.
- Propionate [boundary] <=> Propionate [cytosol]. t_Propionate, no gene assigned.
- O2 [boundary] <=> O2 [cytosol]. t_O2, no gene assigned.
- D-Glucose [boundary] <=> D-Glucose [cytosol]. t_D-Glucose, no gene assigned.
- CO2 [boundary] <=> CO2 [cytosol]. t_CO2, no gene assigned.
- Acetate [boundary] <=> Acetate [cytosol]. t_Acetate, no gene assigned.
- Succinate [boundary] <=> Succinate [cytosol]. t_Succinate, no gene assigned.
- (S,S)-2,3-Butanediol [boundary] <=> (S,S)-2,3-Butanediol [cytosol]. t_(S,S)-2,3-Butanediol, no gene assigned.
- BDOH [boundary] <=> BDOH [cytosol]. t_BDOH, no gene assigned.
- H2S [boundary] <=> H2S [cytosol]. t_H2S, no gene assigned.
- Fe2+ [boundary] <=> Fe2+ [cytosol]. t_Fe2, no gene assigned.
- fe3 [boundary] <=> fe3 [cytosol]. t_fe3, no gene assigned.
- Acetaldehyde [boundary] <=> Acetaldehyde [cytosol]. t_Acetaldehyde, no gene assigned.
- Adenosine [boundary] <=> Adenosine [cytosol]. t_Adenosine, no gene assigned.
- AMP [boundary] <=> AMP [cytosol]. t_AMP, no gene assigned.
- Amylotriose [boundary] <=> Amylotriose [cytosol]. t_Amylotriose, no gene assigned.
- BIOT [boundary] <=> BIOT [cytosol]. t_BIOT, no gene assigned.
- Choline [boundary] <=> Choline [cytosol]. t_Choline, no gene assigned.
- Cytidine [boundary] <=> Cytidine [cytosol]. t_Cytidine, no gene assigned.
- Cytosine [boundary] <=> Cytosine [cytosol]. t_Cytosine, no gene assigned.
- D-Alanine [boundary] <=> D-Alanine [cytosol]. t_DAlanine, no gene assigned.
- Deoxyadenosine [boundary] <=> Deoxyadenosine [cytosol]. t_Deoxyadenosine, no gene assigned.
- Deoxycytidine [boundary] <=> Deoxycytidine [cytosol]. t_Deoxycytidine, no gene assigned.
- Deoxyguanosine [boundary] <=> Deoxyguanosine [cytosol]. t_Deoxyguanosine, no gene assigned.
- Deoxyinosine [boundary] <=> Deoxyinosine [cytosol]. t_Deoxyinosine, no gene assigned.
- Deoxyuridine [boundary] <=> Deoxyuridine [cytosol]. t_Deoxyuridine, no gene assigned.
- D-Ribose [boundary] <=> D-Ribose [cytosol]. t_DRibose, no gene assigned.
- D-Serine [boundary] <=> D-Serine [cytosol]. t_DSerine, no gene assigned.
- Glycerol [boundary] <=> Glycerol [cytosol]. t_Glycerol, no gene assigned.
- GSH [boundary] <=> GSH [cytosol]. t_GSH, no gene assigned.
- Guanine [boundary] <=> Guanine [cytosol]. t_Guanine, no gene assigned.
- H2S2O3 [boundary] <=> H2S2O3 [cytosol]. t_H2S2O3, no gene assigned.
- Heme [boundary] <=> Heme [cytosol]. t_Heme, no gene assigned.
- Homocysteine [boundary] <=> Homocysteine [cytosol]. t_Homocysteine, no gene assigned.
- HYXN [boundary] <=> HYXN [cytosol]. t_HYXN, no gene assigned.
- Inosine [boundary] <=> Inosine [cytosol]. t_Inosine, no gene assigned.
- LACT [boundary] <=> LACT [cytosol]. t_LACT, no gene assigned.
- L-Alanine [boundary] <=> L-Alanine [cytosol]. t_LAlanine, no gene assigned.
- L-Arabinose [boundary] <=> L-Arabinose [cytosol]. t_LArabinose, no gene assigned.
- L-Arginine [boundary] <=> L-Arginine [cytosol]. t_LArginine, no gene assigned.
- L-Asparagine [boundary] <=> L-Asparagine [cytosol]. t_LAsparagine, no gene assigned.
- L-Aspartate [boundary] <=> L-Aspartate [cytosol]. t_LAspartate, no gene assigned.
- L-Cysteine [boundary] <=> L-Cysteine [cytosol]. t_LCysteine, no gene assigned.
- L-Glutamate [boundary] <=> L-Glutamate [cytosol]. t_LGlutamate, no gene assigned.
- L-Glutamine [boundary] <=> L-Glutamine [cytosol]. t_LGlutamine, no gene assigned.
- L-Histidine [boundary] <=> L-Histidine [cytosol]. t_LHistidine, no gene assigned.
- L-Inositol [boundary] <=> L-Inositol [cytosol]. t_LInositol, no gene assigned.
- L-Isoleucine [boundary] <=> L-Isoleucine [cytosol]. t_LIsoleucine, no gene assigned.
- L-Leucine [boundary] <=> L-Leucine [cytosol]. t_LLeucine, no gene assigned.
- L-Lysine [boundary] <=> L-Lysine [cytosol]. t_LLysine, no gene assigned.
- L-Methionine [boundary] <=> L-Methionine [cytosol]. t_LMethionine, no gene assigned.
- L-Phenylalanine [boundary] <=> L-Phenylalanine [cytosol]. t_LPhenylalanine, no gene assigned.
- L-Threonine [boundary] <=> L-Threonine [cytosol]. t_LThreonine, no gene assigned.
- L-Tryptophan [boundary] <=> L-Tryptophan [cytosol]. t_LTryptophan, no gene assigned.
- L-Tyrosine [boundary] <=> L-Tyrosine [cytosol]. t_LTyrosine, no gene assigned.
- L-Valine [boundary] <=> L-Valine [cytosol]. t_LValine, no gene assigned.
- Maltose [boundary] <=> Maltose [cytosol]. t_Maltose, no gene assigned.
- Niacin [boundary] <=> Niacin [cytosol]. t_Niacin, no gene assigned.
- Ornithine [boundary] <=> Ornithine [cytosol]. t_Ornithine, no gene assigned.
- PPi [boundary] <=> PPi [cytosol]. t_PPi, no gene assigned.
- Pyridoxol [boundary] <=> Pyridoxol [cytosol]. t_Pyridoxol, no gene assigned.
- XAN [boundary] <=> XAN [cytosol]. t_XAN, no gene assigned.
- 5'-Deoxyadenosine [boundary] <=> 5'-Deoxyadenosine [cytosol]. t_5Deoxyadenosine, no gene assigned.
- Acetoacetate [boundary] <=> Acetoacetate [cytosol]. t_Acetoacetate, no gene assigned.
- Calomide [boundary] <=> Calomide [cytosol]. t_Calomide, no gene assigned.
- Carnosine [boundary] <=> Carnosine [cytosol]. t_Carnosine, no gene assigned.
- Cbl [boundary] <=> Cbl [cytosol]. t_Cbl, no gene assigned.
- Cys-Gly [boundary] <=> Cys-Gly [cytosol]. t_CysGly, no gene assigned.
- Dulcose [boundary] <=> Dulcose [cytosol]. t_Dulcose, no gene assigned.
- Glycine [boundary] <=> Glycine [cytosol]. t_Glycine, no gene assigned.
- Glycolaldehyde [boundary] <=> Glycolaldehyde [cytosol]. t_Glycolaldehyde, no gene assigned.
- L-Proline [boundary] <=> L-Proline [cytosol]. t_LProline, no gene assigned.
- Maltohexaose [boundary] <=> Maltohexaose [cytosol]. t_Maltohexaose, no gene assigned.
- Methanol [boundary] <=> Methanol [cytosol]. t_Methanol, no gene assigned.
- N-Acetyl-D-glucosamine [boundary] <=> N-Acetyl-D-glucosamine [cytosol]. t_NAcetylDglucosamine, no gene assigned.
- PM [boundary] <=> PM [cytosol]. t_PM, no gene assigned.
- Putrescine [boundary] <=> Putrescine [cytosol]. t_Putrescine, no gene assigned.
- Pyridoxal [boundary] <=> Pyridoxal [cytosol]. t_Pyridoxal, no gene assigned.
- Riboflavin [boundary] <=> Riboflavin [cytosol]. t_Riboflavin, no gene assigned.
- Sorbitol [boundary] <=> Sorbitol [cytosol]. t_Sorbitol, no gene assigned.
- Spermidine [boundary] <=> Spermidine [cytosol]. t_Spermidine, no gene assigned.
- Sucrose [boundary] <=> Sucrose [cytosol]. t_Sucrose, no gene assigned.
- Taurine [boundary] <=> Taurine [cytosol]. t_Taurine, no gene assigned.
- Thiamin [boundary] <=> Thiamin [cytosol]. t_Thiamin, no gene assigned.
- TRHL [boundary] <=> TRHL [cytosol]. t_TRHL, no gene assigned.
- Uracil [boundary] <=> Uracil [cytosol]. t_Uracil, no gene assigned.
- Uridine [boundary] <=> Uridine [cytosol]. t_Uridine, no gene assigned.
- Mn2+ [boundary] <=> Mn2+ [cytosol]. t_Mn2+, no gene assigned.
- Fumarate [boundary] <=> Fumarate [cytosol]. t_Fumarate, no gene assigned.
- Adenine [boundary] <=> Adenine [cytosol]. t_Adenine, no gene assigned.
- Nicotinamide [boundary] <=> Nicotinamide [cytosol]. t_Nicotinamide, no gene assigned.
- Co2+ [boundary] <=> Co2+ [cytosol]. t_Co2+, no gene assigned.
- D-Arabinose [boundary] <=> D-Arabinose [cytosol]. t_D-Arabinose, no gene assigned.
- D-Glutamate [boundary] <=> D-Glutamate [cytosol]. t_D-Glutamate, no gene assigned.
- Chorismate [boundary] <=> Chorismate [cytosol]. t_Chorismate, no gene assigned.
- Folate [boundary] <=> Folate [cytosol]. t_Folate, no gene assigned.
- N-Acetyl-D-mannosamine [boundary] <=> N-Acetyl-D-mannosamine [cytosol]. t_N-Acetyl-D-mannosamine, no gene assigned.
- Siroheme [boundary] <=> Siroheme [cytosol]. t_Siroheme, no gene assigned.
- Selenate [boundary] <=> Selenate [cytosol]. t_Selenate, no gene assigned.
- Menaquinone 7 [boundary] <=> Menaquinone 7 [cytosol]. t_Menaquinone 7, no gene assigned.
- NADH [cytosol] + 5 H+ [cytosol] + Menaquinone 7 [cytosol] => NAD [cytosol] + mql7 [cytosol] + 4 H+ [extracellularC]. NADH dehydrogenase (menaquinone-7 & 4 protons) (EC 1.6.5.3), no gene assigned.
- NADH [cytosol] + 3 H+ [cytosol] + Menaquinone 7 [cytosol] => NAD [cytosol] + mql7 [cytosol] + 2 H+ [extracellularC]. NADH dehydrogenase (Menaquinone 7 & 2 protons), no gene assigned.
- 2-Demethylmenaquinone 8 [boundary] <=> 2-Demethylmenaquinone 8 [cytosol]. t_2-Demethylmenaquinone 8, no gene assigned.
- NADH [cytosol] + 2-Demethylmenaquinone 8 [cytosol] + H+ [extracellularC] => NAD [cytosol] + 2-Demethylmenaquinol 8 [cytosol]. NADH dehydrogenase (demethylmenaquinone-8 & 3 protons) (periplasm) (EC 1.6.5.3), no gene assigned.
- NADH [cytosol] + 3.8 H+ [cytosol] + 2-Demethylmenaquinone 8 [cytosol] => NAD [cytosol] + 2-Demethylmenaquinol 8 [cytosol] + 2.8 H+ [extracellularC]. NADH dehydrogenase (demethylmenaquinone-8 & 2.8 protons) (EC 1.6.5.3), no gene assigned.
- Menaquinone 8 [boundary] <=> Menaquinone 8 [cytosol]. t_Menaquinone 8, no gene assigned.
- NADH [cytosol] + 4 H+ [cytosol] + Menaquinone 8 [cytosol] => NAD [cytosol] + Menaquinol 8 [cytosol] + 3 H+ [extracellularC]. NADH dehydrogenase (menaquinone-8 & 3 protons) (periplasm) (EC 1.6.5.3), no gene assigned.
- NADH [cytosol] + 3 H+ [cytosol] + Menaquinone 8 [cytosol] => NAD [cytosol] + Menaquinol 8 [cytosol] + 2 H+ [extracellularC]. NADH dehydrogenase (menaquinone-8 & 2 protons) (EC 1.6.5.3), no gene assigned.
- Ubiquinone-8 [boundary] <=> Ubiquinone-8 [cytosol]. t_Ubiquinone-8, no gene assigned.
- 2-Oxobutyrate [boundary] <=> 2-Oxobutyrate [cytosol]. t_2-Oxobutyrate, no gene assigned.
- 3MOP [boundary] <=> 3MOP [cytosol]. t_3MOP, no gene assigned.
- ABEE [boundary] <=> ABEE [cytosol]. t_ABEE, no gene assigned.
- Neu5Ac [boundary] <=> Neu5Ac [cytosol]. t_Neu5Ac, no gene assigned.
- Glycerol-3-phosphate [boundary] <=> Glycerol-3-phosphate [cytosol]. t_Glycerol-3-phosphate, no gene assigned.
- H+ [boundary] <=> H+ [cytosol]. t_H+, no gene assigned.
- indol [boundary] <=> indol [cytosol]. t_indol, no gene assigned.
- Nicotinamide ribonucleotide [boundary] <=> Nicotinamide ribonucleotide [cytosol]. t_Nicotinamide ribonucleotide, no gene assigned.
- PAN [boundary] <=> PAN [cytosol]. t_PAN, no gene assigned.
- Pyridoxal phosphate [boundary] <=> Pyridoxal phosphate [cytosol]. t_Pyridoxal phosphate, no gene assigned.
- Zn2+ [boundary] <=> Zn2+ [cytosol]. t_Zn2+, no gene assigned.
- 1,2-Diacyl-sn-glycerol dioctadecanoyl [boundary] <=> 1,2-Diacyl-sn-glycerol dioctadecanoyl [cytosol]. t_1,2-Diacyl-sn-glycerol dioctadecanoyl, no gene assigned.
- meso-2,6-Diaminopimelate [boundary] <=> meso-2,6-Diaminopimelate [cytosol]. t_meso-2,6-Diaminopimelate, no gene assigned.
- L-Serine [boundary] <=> L-Serine [cytosol]. t_L-Serine, no gene assigned.
- D-Fructose [boundary] <=> D-Fructose [cytosol]. t_D-Fructose, no gene assigned.
- D-Mannose [boundary] <=> D-Mannose [cytosol]. t_D-Mannose, no gene assigned.
- L-Rhamnose [boundary] <=> L-Rhamnose [cytosol]. t_L-Rhamnose, no gene assigned.
- beta D-Galactose [boundary] <=> beta D-Galactose [cytosol]. t_beta D-Galactose, no gene assigned.
- L-Fucose [boundary] <=> L-Fucose [cytosol]. t_L-Fucose, no gene assigned.
- Arabinan [boundary] <=> Arabinan [cytosol]. t_Arabinan, no gene assigned.
- Starch [boundary] <=> Starch [cytosol]. t_Starch, no gene assigned.
- octanoate [boundary] <=> octanoate [cytosol]. t_octanoate, no gene assigned.
- Melibiose [boundary] <=> Melibiose [cytosol]. t_Melibiose, no gene assigned.
- Amylose [boundary] <=> Amylose [cytosol]. t_Amylose, no gene assigned.
- Melitose [boundary] <=> Melitose [cytosol]. t_Raffinose_Melitose, no gene assigned.
- Isovaleric acid [boundary] <=> Isovaleric acid [cytosol]. t_Isovaleric_acid, no gene assigned.
- H2O2 [boundary] <=> H2O2 [cytosol]. t_H2O2, no gene assigned.
- NADH [cytosol] + 4 H+ [cytosol] + Ubiquinone-8 [cytosol] => NAD [cytosol] + Ubiquinol-8 [cytosol] + 3 H+ [extracellularC]. NADH dehydrogenase (ubiquinone-8 & 3 protons) (periplasm) (EC 1.6.5.3), no gene assigned.
- QH2 [cytosol] => Q [cytosol] + 2 H+ [extracellularC]. NADH:ubiquinone oxidoreductase (EC 1.6.5.3, 1.6.99.3), no gene assigned.
- NADH [cytosol] + 5 H+ [cytosol] + Ubiquinone-8 [cytosol] => NAD [cytosol] + Ubiquinol-8 [cytosol] + 4 H+ [extracellularC]. NADH dehydrogenase (ubiquinone-8 & 4 protons) (EC 1.6.5.3), no gene assigned.
- NADH [cytosol] + 5 H+ [cytosol] + methylmenaquinone 7 [cytosol] => NAD [cytosol] + methymenaquinol 7 [cytosol] + 4 H+ [extracellularC]. NADH dehydrogenase (methylmenaquinone-7 & 4 protons) (EC 1.6.5.3), no gene assigned.
- NADH [cytosol] + 4.5 H+ [cytosol] + Ubiquinone-8 [cytosol] => NAD [cytosol] + Ubiquinol-8 [cytosol] + 3.5 H+ [extracellularC]. NADH dehydrogenase (ubiquinone-8 & 3.5 protons) (EC 1.6.5.3), no gene assigned.
- Sulfite [boundary] <=> Sulfite [cytosol]. t_Sulfite, no gene assigned.